Organism: Laribacter hongkongensis HLHK9. Proteins placed by automatic annotation (unreviewed entries).

Sub-pathway: pyridoxal 5'-phosphate from pyridoxine 5'-phosphate
Step 1 of 1: pyridoxal 5'-phosphate synthase (EC 1.4.3.5). Genes: pdxH (LHK_02017, C1D961)
  pyridoxine 5'-phosphate + O2 = pyridoxal 5'-phosphate + H2O2 [RHEA:15149]
  pyridoxamine 5'-phosphate + O2 + H2O = pyridoxal 5'-phosphate + H2O2 + NH4(+) [RHEA:15817]

Pathway: pyridoxal 5'-phosphate salvage (cofactor metabolism) in Laribacter hongkongensis HLHK9.
